Organism: Rhodanobacter fulvus Jip2. Proteins placed by automatic annotation (unreviewed entries).

Member: phosphogluconate dehydratase (EC 4.2.1.12). Genes: edd (UU9_04784, I4VUW2)
  6-phospho-D-gluconate = 2-dehydro-3-deoxy-6-phospho-D-gluconate + H2O [RHEA:17277]

Pathway: Entner-Doudoroff pathway (carbohydrate metabolism) in Rhodanobacter fulvus Jip2.
